One subsystem of AGORA2 Bifidobacterium longum ERR2221351, a genome-scale metabolic model of Bifidobacterium longum ERR2221351, version 2.01: 167 reactions and 101 genes.

- ATP + Water → ADP + proton + hydrogenphosphate in the cytosol. Demand for ATP, Cytosolic, no gene assigned. MetaNetX MNXR892.
- → DNA replication in the cytosol. DNA replication, encoded by ERR2221351.contigs.RAST.CDS.253 and ERR2221351.contigs.RAST.CDS.566 and ERR2221351.contigs.RAST.CDS.1012 and ERR2221351.contigs.RAST.CDS.252 and ERR2221351.contigs.RAST.CDS.366 and ERR2221351.contigs.RAST.CDS.1007 and ERR2221351.contigs.RAST.CDS.249 and ERR2221351.contigs.RAST.CDS.248 and ERR2221351.contigs.RAST.CDS.383 and ERR2221351.contigs.RAST.CDS.643 and ERR2221351.contigs.RAST.CDS.381 and unknown genes and ERR2221351.contigs.RAST.CDS.1068 and ERR2221351.contigs.RAST.CDS.39 and ERR2221351.contigs.RAST.CDS.1069 and ERR2221351.contigs.RAST.CDS.1670 and unknown gene and ERR2221351.contigs.RAST.CDS.1405 and ERR2221351.contigs.RAST.CDS.988 and (ERR2221351.contigs.RAST.CDS.1841 or ERR2221351.contigs.RAST.CDS.832) and ERR2221351.contigs.RAST.CDS.1089 and unknown gene.
- → Protein biosynthesis in the cytosol. Protein biosynthesis, encoded by unknown gene and ERR2221351.contigs.RAST.CDS.928 and ERR2221351.contigs.RAST.CDS.545 and ERR2221351.contigs.RAST.CDS.1979 and ERR2221351.contigs.RAST.CDS.1986 and ERR2221351.contigs.RAST.CDS.1073 and ERR2221351.contigs.RAST.CDS.606 and ERR2221351.contigs.RAST.CDS.846 and ERR2221351.contigs.RAST.CDS.2033 and ERR2221351.contigs.RAST.CDS.833 and ERR2221351.contigs.RAST.CDS.1974 and ERR2221351.contigs.RAST.CDS.782 and ERR2221351.contigs.RAST.CDS.844 and ERR2221351.contigs.RAST.CDS.2028 and ERR2221351.contigs.RAST.CDS.1978 and ERR2221351.contigs.RAST.CDS.1972 and ERR2221351.contigs.RAST.CDS.2029 and ERR2221351.contigs.RAST.CDS.1619 and unknown gene and ERR2221351.contigs.RAST.CDS.1983 and ERR2221351.contigs.RAST.CDS.1998 and ERR2221351.contigs.RAST.CDS.1262 and ERR2221351.contigs.RAST.CDS.1799 and ERR2221351.contigs.RAST.CDS.1586 and ERR2221351.contigs.RAST.CDS.1988 and ERR2221351.contigs.RAST.CDS.993 and ERR2221351.contigs.RAST.CDS.171 and ERR2221351.contigs.RAST.CDS.1941 and ERR2221351.contigs.RAST.CDS.1997 and ERR2221351.contigs.RAST.CDS.1074 and ERR2221351.contigs.RAST.CDS.1984 and ERR2221351.contigs.RAST.CDS.2004 and ERR2221351.contigs.RAST.CDS.1401 and ERR2221351.contigs.RAST.CDS.254 and ERR2221351.contigs.RAST.CDS.1990 and ERR2221351.contigs.RAST.CDS.834 and ERR2221351.contigs.RAST.CDS.216 and ERR2221351.contigs.RAST.CDS.1981 and ERR2221351.contigs.RAST.CDS.564 and ERR2221351.contigs.RAST.CDS.1995 and ERR2221351.contigs.RAST.CDS.1585 and ERR2221351.contigs.RAST.CDS.1618 and ERR2221351.contigs.RAST.CDS.446 and ERR2221351.contigs.RAST.CDS.1993 and ERR2221351.contigs.RAST.CDS.2017 and ERR2221351.contigs.RAST.CDS.1996 and ERR2221351.contigs.RAST.CDS.775 and ERR2221351.contigs.RAST.CDS.899 and unknown genes and ERR2221351.contigs.RAST.CDS.394 and ERR2221351.contigs.RAST.CDS.1396 and ERR2221351.contigs.RAST.CDS.1980 and ERR2221351.contigs.RAST.CDS.831 and ERR2221351.contigs.RAST.CDS.2003 and ERR2221351.contigs.RAST.CDS.1992 and ERR2221351.contigs.RAST.CDS.1970 and ERR2221351.contigs.RAST.CDS.763 and ERR2221351.contigs.RAST.CDS.845 and ERR2221351.contigs.RAST.CDS.924 and ERR2221351.contigs.RAST.CDS.1985 and ERR2221351.contigs.RAST.CDS.856 and unknown gene and ERR2221351.contigs.RAST.CDS.1987 and ERR2221351.contigs.RAST.CDS.1989 and ERR2221351.contigs.RAST.CDS.936 and ERR2221351.contigs.RAST.CDS.1569 and ERR2221351.contigs.RAST.CDS.952 and ERR2221351.contigs.RAST.CDS.1982 and ERR2221351.contigs.RAST.CDS.774 and ERR2221351.contigs.RAST.CDS.1994 and ERR2221351.contigs.RAST.CDS.1924 and ERR2221351.contigs.RAST.CDS.1855 and ERR2221351.contigs.RAST.CDS.1991 and ERR2221351.contigs.RAST.CDS.1973 and ERR2221351.contigs.RAST.CDS.1895 and ERR2221351.contigs.RAST.CDS.607.
- → RNA transcription in the cytosol. RNA transcription, encoded by ERR2221351.contigs.RAST.CDS.1962 and ERR2221351.contigs.RAST.CDS.255 and ERR2221351.contigs.RAST.CDS.266 and unknown genes and ERR2221351.contigs.RAST.CDS.1732 and ERR2221351.contigs.RAST.CDS.1731 and ERR2221351.contigs.RAST.CDS.1013 and unknown gene and ERR2221351.contigs.RAST.CDS.902 and unknown gene and ERR2221351.contigs.RAST.CDS.1971 and ERR2221351.contigs.RAST.CDS.935.
Boundary reactions, cytosol, leaves the system: 4-Hydroxy-benzyl alcohol; 5-deoxyribose; 5-Methylthio-D-ribose; glycolaldehyde; Menaquinol 7; Menaquinol 8.
Boundary reactions, cytosol, both ways: 4,5-dihydroxy-2,3-pentanedione; Produced biomass; Peptidoglycan polymer (n-1 subunits); 5,6-Dimethylbenzimidazole.
Boundary reactions, extracellular space, both ways: (S)-propane-1,2-diol; meso-2,6-Diaminoheptanedioate; 4-Aminobutanoate; 4-Aminobenzoate; 5-Methyltetrahydrofolate; chenodeoxycholate; lithocholate; taurolithocholate; glycolithocholate; Glycodeoxycholic Acid; Valeric Acid; Acetate; Acetaldehyde; N-acetyl-D-glucosamine; Adenine; Adenosylcobalamin; L-alanine; L-alanyl-L-aspartate; L-alanyl-L-glutamine; L-alanyl-L-glutamate; L-alanylglycine; L-alanyl-L-histidine; L-alanyl-L-leucine; L-alanyl-L-threonine; L-arabinose; Larch arabinogalactan; Arabinotriose; Arbutin; L-aspartate; Biotin; n-butylamine; calcium(2+); Cob(I)alamin; Cadmium; L-cysteinylglycine; Cholate; Chloride; Carbon dioxide; Co2+; Cu2+; L-cysteine; deoxycholic acid; Dextrin; glycochenodeoxycholate; Dimethylamine; 2-deoxy-D-ribose; Ethanol; Fe2+; Fe3+; Folate; Formate; D-Fructose; Fumarate; D-Galactose; D-Galactosamine; galactitol; D-Glucosamine; glycocholate; D-glucose; D-glucuronate; L-glutamate; Glycine; Glycyl-L-asparagine; Glycyl-L-aspartate; Glycerol; Gly-Cys; Glycyl-L-glutamine; Glycyl-L-glutamate; Glycylleucine; Glycyl-L-methionine; Glycylphenylalanine; Glycylproline; Glycyl-L-tyrosine; Guanine; proton; Water; Hg2+; L-histidine; Hypoxanthine; L-isoleucine; Isomaltose, Brachiose; potassium; Kestose (2 fru, 1 glc inulin-type fructo-oligosaccharide); Kestopentaose (4 fru, 1 glc inulin-type fructo-oligosaccharide); Kestotetraose (3 fru, 1 glc inulin-type fructo-oligosaccharide); L-lactate; Lactose; L-leucine; L-lysine; Maltose; Maltohexaose; maltotriose; D-Mannose; mannotriose (beta-1,4); Melibiose; D-Methionine; L-methionine; L-methionyl-L-alanine; L-methionine-R-sulfoxide; L-Methionine Sulfoxide; magnesium; Mn2+; D-Mannitol; Menaquinone 7; Menaquinone 8; Sodium; Nicotinate; Ammonium; Nitrate; L-Norvaline; O2; octadecanoate (n-C18:0); Orotate; Lead; 2-phenylethanamine; L-phenylalanine; Protoheme; hydrogenphosphate; (R)-Pantothenate; Diphosphate; L-proline; Pyridoxamine; Pyridoxal; Pyridoxine; Raffinose; D-ribose; Riboflavin; L-Rhamnose; Salicin; D-glucitol; L-serine; sulfate; Spermidine; Stachyose; Succinate; Sucrose; Taurine; taurocholate; taurochenodeoxycholate; Taurodeoxycholic acid; 5,6,7,8-Tetrahydrofolate; Thiamin; L-threonine; Trehalose; L-tryptophan; D-Turanose; L-tyrosine; Urea; L-valine; Xanthine.
Boundary reactions, extracellular space, both ways: aldehydo-D-xylose; Xylooligosaccharide, xylotetraose; Zinc.

Genes: ERR2221351.contigs.RAST.CDS.253, ERR2221351.contigs.RAST.CDS.566, ERR2221351.contigs.RAST.CDS.1012, ERR2221351.contigs.RAST.CDS.252, ERR2221351.contigs.RAST.CDS.366, ERR2221351.contigs.RAST.CDS.1007, ERR2221351.contigs.RAST.CDS.249, ERR2221351.contigs.RAST.CDS.248, ERR2221351.contigs.RAST.CDS.383, ERR2221351.contigs.RAST.CDS.643, ERR2221351.contigs.RAST.CDS.381, ERR2221351.contigs.RAST.CDS.1068, ERR2221351.contigs.RAST.CDS.39, ERR2221351.contigs.RAST.CDS.1069, ERR2221351.contigs.RAST.CDS.1670, ERR2221351.contigs.RAST.CDS.1405, ERR2221351.contigs.RAST.CDS.988, ERR2221351.contigs.RAST.CDS.1841, ERR2221351.contigs.RAST.CDS.832, ERR2221351.contigs.RAST.CDS.1089, ERR2221351.contigs.RAST.CDS.928, ERR2221351.contigs.RAST.CDS.545, ERR2221351.contigs.RAST.CDS.1979, ERR2221351.contigs.RAST.CDS.1986, ERR2221351.contigs.RAST.CDS.1073, ERR2221351.contigs.RAST.CDS.606, ERR2221351.contigs.RAST.CDS.846, ERR2221351.contigs.RAST.CDS.2033, ERR2221351.contigs.RAST.CDS.833, ERR2221351.contigs.RAST.CDS.1974, ERR2221351.contigs.RAST.CDS.782, ERR2221351.contigs.RAST.CDS.844, ERR2221351.contigs.RAST.CDS.2028, ERR2221351.contigs.RAST.CDS.1978, ERR2221351.contigs.RAST.CDS.1972, ERR2221351.contigs.RAST.CDS.2029, ERR2221351.contigs.RAST.CDS.1619, ERR2221351.contigs.RAST.CDS.1983, ERR2221351.contigs.RAST.CDS.1998, ERR2221351.contigs.RAST.CDS.1262, ERR2221351.contigs.RAST.CDS.1799, ERR2221351.contigs.RAST.CDS.1586, ERR2221351.contigs.RAST.CDS.1988, ERR2221351.contigs.RAST.CDS.993, ERR2221351.contigs.RAST.CDS.171, ERR2221351.contigs.RAST.CDS.1941, ERR2221351.contigs.RAST.CDS.1997, ERR2221351.contigs.RAST.CDS.1074, ERR2221351.contigs.RAST.CDS.1984, ERR2221351.contigs.RAST.CDS.2004, ERR2221351.contigs.RAST.CDS.1401, ERR2221351.contigs.RAST.CDS.254, ERR2221351.contigs.RAST.CDS.1990, ERR2221351.contigs.RAST.CDS.834, ERR2221351.contigs.RAST.CDS.216, ERR2221351.contigs.RAST.CDS.1981, ERR2221351.contigs.RAST.CDS.564, ERR2221351.contigs.RAST.CDS.1995, ERR2221351.contigs.RAST.CDS.1585, ERR2221351.contigs.RAST.CDS.1618, ERR2221351.contigs.RAST.CDS.446, ERR2221351.contigs.RAST.CDS.1993, ERR2221351.contigs.RAST.CDS.2017, ERR2221351.contigs.RAST.CDS.1996, ERR2221351.contigs.RAST.CDS.775, ERR2221351.contigs.RAST.CDS.899, ERR2221351.contigs.RAST.CDS.394, ERR2221351.contigs.RAST.CDS.1396, ERR2221351.contigs.RAST.CDS.1980, ERR2221351.contigs.RAST.CDS.831, ERR2221351.contigs.RAST.CDS.2003, ERR2221351.contigs.RAST.CDS.1992, ERR2221351.contigs.RAST.CDS.1970, ERR2221351.contigs.RAST.CDS.763, ERR2221351.contigs.RAST.CDS.845, ERR2221351.contigs.RAST.CDS.924, ERR2221351.contigs.RAST.CDS.1985, ERR2221351.contigs.RAST.CDS.856, ERR2221351.contigs.RAST.CDS.1987, ERR2221351.contigs.RAST.CDS.1989, ERR2221351.contigs.RAST.CDS.936, ERR2221351.contigs.RAST.CDS.1569, ERR2221351.contigs.RAST.CDS.952, ERR2221351.contigs.RAST.CDS.1982, ERR2221351.contigs.RAST.CDS.774, ERR2221351.contigs.RAST.CDS.1994, ERR2221351.contigs.RAST.CDS.1924, ERR2221351.contigs.RAST.CDS.1855, ERR2221351.contigs.RAST.CDS.1991, ERR2221351.contigs.RAST.CDS.1973, ERR2221351.contigs.RAST.CDS.1895, ERR2221351.contigs.RAST.CDS.607, ERR2221351.contigs.RAST.CDS.1962, ERR2221351.contigs.RAST.CDS.255, ERR2221351.contigs.RAST.CDS.266, ERR2221351.contigs.RAST.CDS.1732, ERR2221351.contigs.RAST.CDS.1731, ERR2221351.contigs.RAST.CDS.1013, ERR2221351.contigs.RAST.CDS.902, ERR2221351.contigs.RAST.CDS.1971, ERR2221351.contigs.RAST.CDS.935

Subsystem: Exchange/demand reaction